# Cell wall organisation > pectin > homogalacturonan > biosynthesis > methyltransferase (CGR)

Organism: Zoysia japonica ssp. nagirizaki
Source: MapMan bin assignment (PLAZA 5.0)

Genes assigned to this bin (1):
- Zjn_sc00011.1.g04260.1.sm.mkhc

Identifier: 21.3.1.1.3
Parent bin: Cell wall organisation > pectin > homogalacturonan > biosynthesis
